One subsystem of Lelliottia_amnigena_S43_bc43_testmultiplegenomes (TheMEMOLab/SalmonMicrobialGenomeAtlas_SMGA), a genome-scale metabolic model of Lelliottia amnigena: 7 reactions and 10 genes.
The model file names no subsystems; reactions are grouped by the subsystem or pathway that their identifiers have in BiGG, VMH, KEGG or MetaCyc, so a group may be only a fragment of its pathway.

1. biotin synthase, EC 2.8.1.6
   2 S-Adenosyl-L-methionine + L-Cysteine + Dethiobiotin => 2 L-Methionine + L-Alanine + Biotin + 2 5'-Deoxyadenosine  (cytosol)
   Genes: Lelliottia_amnigena_S43_bc43__testmultiplegenomes.RAST.CDS.6705 or Lelliottia_amnigena_S43_bc43__testmultiplegenomes.RAST.CDS.6704 or Lelliottia_amnigena_S43_bc43__testmultiplegenomes.RAST.CDS.6706

2. 3 oxo pimeloyl acp methyl ester reductase, EC 1.1.1.100
   H+ + NADPH + 3-Ketopimeloyl-ACP-methyl-esters <=> NADP+ + 3-hydroxypimeloyl-ACP-methyl-esters  (cytosol)
   Genes: Lelliottia_amnigena_S43_bc43__testmultiplegenomes.RAST.CDS.1727 or Lelliottia_amnigena_S43_bc43__testmultiplegenomes.RAST.CDS.7305

3. RXN 11481c, EC 4.2.1.59
   3-hydroxypimeloyl-ACP-methyl-esters => H2O + Enoylpimeloyl-ACP-methyl-esters  (cytosol)
   Genes: Lelliottia_amnigena_S43_bc43__testmultiplegenomes.RAST.CDS.5877

4. 3 oxo glutaryl acp methyl ester synthase
   Malonyl-[acyl-carrier protein] + Malonyl-acp-methyl-ester <=> CO2 + ACP + 3-Ketoglutaryl-ACP-methyl-ester  (cytosol)
   Genes: Lelliottia_amnigena_S43_bc43__testmultiplegenomes.RAST.CDS.7307

5. 3 oxo glutaryl acp methyl ester reductase, EC 1.1.1.100
   H+ + NADPH + 3-Ketoglutaryl-ACP-methyl-ester <=> NADP+ + 3-Hydroxyglutaryl-ACP-methyl-ester  (cytosol)
   Genes: Lelliottia_amnigena_S43_bc43__testmultiplegenomes.RAST.CDS.7305

6. RXN 11477c, EC 4.2.1.59
   3-Hydroxyglutaryl-ACP-methyl-ester => H2O + Enoylglutaryl-ACP-methyl-esters  (cytosol)
   Genes: Lelliottia_amnigena_S43_bc43__testmultiplegenomes.RAST.CDS.5877

7. RXN 11478c, EC 1.3.1.10
   H+ + NADPH + Enoylglutaryl-ACP-methyl-esters <=> NADP+ + Glutaryl-ACP-methyl-esters  (cytosol)
   Genes: Lelliottia_amnigena_S43_bc43__testmultiplegenomes.RAST.CDS.2044 or Lelliottia_amnigena_S43_bc43__testmultiplegenomes.RAST.CDS.2043 or Lelliottia_amnigena_S43_bc43__testmultiplegenomes.RAST.CDS.2042

Genes: Lelliottia_amnigena_S43_bc43__testmultiplegenomes.RAST.CDS.6705, Lelliottia_amnigena_S43_bc43__testmultiplegenomes.RAST.CDS.6704, Lelliottia_amnigena_S43_bc43__testmultiplegenomes.RAST.CDS.6706, Lelliottia_amnigena_S43_bc43__testmultiplegenomes.RAST.CDS.7305, Lelliottia_amnigena_S43_bc43__testmultiplegenomes.RAST.CDS.5877, Lelliottia_amnigena_S43_bc43__testmultiplegenomes.RAST.CDS.2044, Lelliottia_amnigena_S43_bc43__testmultiplegenomes.RAST.CDS.2043, Lelliottia_amnigena_S43_bc43__testmultiplegenomes.RAST.CDS.2042, Lelliottia_amnigena_S43_bc43__testmultiplegenomes.RAST.CDS.1727, Lelliottia_amnigena_S43_bc43__testmultiplegenomes.RAST.CDS.7307

Subsystem: biotin biosynthesis I